Organism: Opitutus terrae PB90-1, genome GCF_000019965.1 (Verrucomicrobiota); 8 of 9 orthologous groups of one pathway present.

- NadB, Aspartate oxidase (COG0029; EC 1.4.3.16): OTER_RS03975 (WP_012373613.1, 518 aa)
  L-aspartate + O2 = iminosuccinate + H2O2
- NadA, Quinolinate synthase (COG0379; EC 2.5.1.72): OTER_RS03965 (WP_012373611.1, 347 aa)
  iminosuccinate + dihydroxyacetone phosphate = quinolinate + phosphate + 2 H2O + H(+)
- NadC, Nicotinate-nucleotide pyrophosphorylase (COG0157; EC 2.4.2.19): OTER_RS03970 (WP_012373612.1, 281 aa)
  nicotinate beta-D-ribonucleotide + CO2 + diphosphate = quinolinate + 5-phospho-alpha-D-ribose 1-diphosphate + 2 H(+)
- PncB, Nicotinate phosphoribosyltransferase (COG1488; EC 6.3.4.21): OTER_RS05270 (WP_012373872.1, 489 aa), OTER_RS18515 (WP_012376472.1, 495 aa)
  5-phospho-alpha-D-ribose 1-diphosphate + nicotinate + ATP + H2O = nicotinate beta-D-ribonucleotide + ADP + phosphate + diphosphate
- NadD, Nicotinate mononucleotide adenylyltransferase (COG1057; EC 2.7.7.18): OTER_RS08970 (WP_012374581.1, 195 aa)
  nicotinate beta-D-ribonucleotide + ATP + H(+) = deamido-NAD(+) + diphosphate
- NadE, NAD+ synthase (COG0171; EC 6.3.1.5): OTER_RS05265 (WP_012373871.1, 658 aa), OTER_RS18980 (WP_012376560.1, 573 aa)
  deamido-NAD(+) + NH4(+) + ATP = AMP + diphosphate + NAD(+) + H(+)
- PncC, Nicotinamide mononucleotide deamidase (COG1546; EC 3.5.1.42): OTER_RS05895 (WP_012373983.1, 443 aa), OTER_RS07580 (WP_012374320.1, 176 aa)
  beta-nicotinamide D-ribonucleotide + H2O = nicotinate beta-D-ribonucleotide + NH4(+)
- NadR3, Ribosylnicotinamide kinase (COG3172; EC 2.7.1.22): OTER_RS01285 (WP_012373084.1, 187 aa), OTER_RS11005 (WP_012374994.1, 337 aa)
  beta-nicotinamide D-riboside + ATP = beta-nicotinamide D-ribonucleotide + ADP + H(+)
Not found in this genome: NadR (COG1056)

Pathway or system: NAD biosynthesis.
